Vibrio cholerae infection - Vibrio europaeus
KEGG pathway veu05110
Organism: Vibrio europaeus (Prokaryotes > Bacteria > other Gammaproteobacteria > Vibrio)
Genes are placed on KEGG's reference pathway by orthology. The organism may not use every step.
Class: Human Diseases > Infectious disease: bacterial

Genes:
IXK98_02965: M4 family metallopeptidase [K08604; EC 3.4.24.25]
IXK98_08495: zonular occludens toxin [K10954]
IXK98_25640: toxin [K10954]
gbpA (IXK98_06475): N-acetylglucosamine-binding protein A [K21712]
IXK98_05340: exo-alpha-sialidase [K23550; EC 3.2.1.18]
